Cysteine and methionine metabolism in unclassified Clostridiales 4 (metagenomic species pangenome msp_0966)
Subsystem of Gut microbiome atlas model msp_0966, a genome-scale metabolic model of unclassified Clostridiales 4 (metagenomic species pangenome msp_0966). It holds 30 reactions.
The model file names no subsystems; reactions are grouped by the subsystem or pathway that their identifiers have in BiGG, VMH, KEGG or MetaCyc, so a group may be only a fragment of its pathway.

1. serine O-acetyltransferase (rxn00423), EC 2.3.1.30
   Acetyl-CoA + L-Serine => CoA + O-Acetyl-L-serine  (cytosol)

2. O3-Acetyl-L-serine acetate-lyase (adding hydrogen sulfide) (rxn00649), EC 2.5.1.47, 2.5.1.65, 4.2.99.8
   H2S + O-Acetyl-L-serine => Acetate + H+ + L-Cysteine  (cytosol)

3. L-Cysteine L-homocysteine-lyase (deaminating) (rxn00566), EC 4.1.99.1, 4.4.1.1, 4.4.1.8
   H2O + L-Cysteine => NH3 + Pyruvate + H2S  (cytosol)

4. L-Cystine Lysteine-lyase (deaminating) (rxn01735), EC 4.4.1.1, 4.4.1.8
   H2O + L-Cystine <=> NH3 + Pyruvate + Thiocysteine  (cytosol)

5. O-Acetyl-L-homoserine acetate-lyase (adding methanethiol) (rxn00952), EC 2.5.1.49, 4.2.99.8, 4.2.99.10
   H2S + O-Acetyl-L-homoserine => Acetate + H+ + Homocysteine  (cytosol)

6. S-Adenosyl-L-homocysteine hydrolase (rxn00141), EC 3.3.1.1
   Adenosine + Homocysteine => H2O + S-Adenosyl-homocysteine  (cytosol)

7. S-Adenosyl-L-homocysteine homocysteinylribohydrolase (rxn00143), EC 3.2.2.9
   H2O + S-Adenosyl-homocysteine <=> Adenine + S-Ribosylhomocysteine  (cytosol)

8. 5'-Methylthioadenosine:orthophosphate (rxn01022), EC 2.4.2.28
   Phosphate + H+ + 5-Methylthioadenosine <=> Adenine + methylthioribose-1-phosphate  (cytosol)

9. 5-Methylthio-5-deoxy-D-ribose-1-phosphate ketol-isomerase (rxn03057), EC 5.3.1.23
   methylthioribose-1-phosphate <=> methylthioribulose-1-phosphate  (cytosol)

10. S-Methyl-5-thio-D-ribulose-1-phosphate hydro-lyase (rxn05104), EC 4.2.1.109
   methylthioribulose-1-phosphate => H2O + 2,3-diketo5-methylthio-1-phosphopentane  (cytosol)

11. 2,3-diketo-5-methylthiopentyl-1-phosphate enolase (rxn05105), EC 3.1.3.77
   2,3-diketo5-methylthio-1-phosphopentane <=> H+ + 2-Hydroxy-3-keto-5-methylthiopentenyl-1-phosphate  (cytosol)

12. 2-hydroxy-3-keto-5-methylthiopentenyl-1-phosphate phophatase (rxn05106), EC 3.1.3.77
   H2O + 2-Hydroxy-3-keto-5-methylthiopentenyl-1-phosphate => Phosphate + H+ + 1,2-dihydroxy-3-keto-5-methylthiopentene  (cytosol)

13. 1,2-dihydroxy-5-(methylthio)pent-1-en-3-one:oxygen oxidoreductase (rxn05092), EC 1.13.11.54
   O2 + 1,2-dihydroxy-3-keto-5-methylthiopentene => Formate + H+ + 4-methylthio 2-oxobutyrate  (cytosol)

14. 2-keto-4-methylthiobutyrate transamination (rxn05108), EC 2.6.1.5, 2.6.1.57
   L-Glutamate + 4-methylthio 2-oxobutyrate <=> 2-Oxoglutarate + L-Methionine  (cytosol)

15. L-Cysteine:2-oxoglutarate aminotransferase (rxn00647), EC 2.6.1.3, 2.6.1.1
   2-Oxoglutarate + L-Cysteine <=> L-Glutamate + Mercaptopyruvate  (cytosol)

16. L-Cysteate:2-oxoglutarate aminotransferase (rxn01757), EC 2.6.1.1
   2-Oxoglutarate + L-Cysteate <=> L-Glutamate + 3-Sulfopyruvate  (cytosol)

17. 3-Sulfino-L-alanine:2-oxoglutarate aminotransferase (rxn01906), EC 2.6.1.1
   L-Glutamate + 3-Sulfinopyruvate => 2-Oxoglutarate + 3-Sulfinoalanine  (cytosol)

18. 3-Mercaptolactate:NAD+ oxidoreductase (rxn02228), EC 1.1.1.27
   NADH + H+ + Mercaptopyruvate => NAD + 3-Mercaptolactate  (cytosol)

19. ATP:L-methione S-adenosyltransferase (rxn00126), EC 2.5.1.6
   H2O + ATP + L-Methionine <=> Phosphate + PPi + S-Adenosyl-L-methionine  (cytosol)

20. S-Adenosyl-L-methionine carboxy-lyase (rxn00127), EC 4.1.1.50
   S-Adenosyl-L-methionine + H+ => CO2 + S-Adenosylmethioninamine  (cytosol)

21. S-Adenosylmethioninamine:putrescine 3-aminopropyltransferase (rxn01406), EC 2.5.1.16
   Putrescine + S-Adenosylmethioninamine => H+ + 5-Methylthioadenosine + Spermidine  (cytosol)

22. S-Adenosylmethioninamine:putrescine 3-aminopropyltransferase (rxn02061), EC 2.5.1.16, 2.5.1.22
   Spermidine + S-Adenosylmethioninamine => H+ + 5-Methylthioadenosine + Spermine  (cytosol)

23. S-Adenosyl-L-methionine:DNA (cytosine-5-)-methyltransferase (rxn06799), EC 2.1.1.37
   S-Adenosyl-L-methionine + DNA cytosine => S-Adenosyl-homocysteine + H+ + DNA 5-methylcytosine  (cytosol)

24. 5-Methyltetrahydrofolate:L-homocysteine S-methyltransferase (rxn00693), EC 2.1.1.13, 2.1.1.14
   5-Methyltetrahydrofolate + Homocysteine => L-Methionine + Tetrahydrofolate  (cytosol)

25. L-Cysteine:oxygen oxidoreductase (rxn00645), EC 1.13.11.20
   O2 + L-Cysteine => H+ + 3-Sulfinoalanine  (cytosol)

26. L-Serine hydro-lyase (deaminating) (rxn00426), EC 4.3.1.17
   L-Serine <=> H2O + Dehydroalanine  (cytosol)

27. Acetyl-CoA:L-homoserine O-acetyltransferase (rxn01303), EC 2.3.1.31
   Acetyl-CoA + L-Homoserine => CoA + O-Acetyl-L-homoserine  (cytosol)

28. O-Acetyl-L-homoserine acetate-lyase (adding methanethiol) (rxn06078), EC 2.5.1.49
   H2S2O3 + O-Acetyl-L-homoserine + trdrd => Acetate + Sulfite + Homocysteine + trdox  (cytosol)

29. Succinyl-CoA:L-homoserine O-succinyltransferase (rxn01304), EC 2.3.1.46
   Succinyl-CoA + L-Homoserine => CoA + O-Succinyl-L-homoserine  (cytosol)

30. L-cysteate bisulfite-lyase (deaminating) (rxn07450), EC 4.4.1.25
   H2O + L-Cysteate => NH3 + Pyruvate + Sulfite  (cytosol)